# Pyruvate metabolism - Epilithonimonas zeae
KEGG pathway eze00620
Organism: Epilithonimonas zeae (Prokaryotes > Bacteria > Bacteroidota > Epilithonimonas)
Genes are placed on KEGG's reference pathway by orthology. The organism may not use every step.
Class: Metabolism > Carbohydrate metabolism

Pyruvate oxidation, pyruvate => acetyl-CoA (module M00307, complete in this genome):
1) Pyruvate + Thiamin diphosphate => 2-(alpha-Hydroxyethyl)thiamine diphosphate. Pyruvate + Thiamin diphosphate <=> 2-(alpha-Hydroxyethyl)thiamine diphosphate + CO2 (R00014, EC 1.2.4.1). Catalysed by pyruvate dehydrogenase E1 component subunit alpha: pdhA (KI430_06345); pyruvate dehydrogenase E1 component subunit beta: KI430_16650.
2) 2-(alpha-Hydroxyethyl)thiamine diphosphate + Enzyme N6-(lipoyl)lysine <=> [Dihydrolipoyllysine-residue acetyltransferase] S-acetyldihydrolipoyllysine + Thiamin diphosphate (R03270, EC 1.2.4.1). Catalysed by pyruvate dehydrogenase E1 component subunit alpha: pdhA; pyruvate dehydrogenase E1 component subunit beta: KI430_16650.
3) [Dihydrolipoyllysine-residue acetyltransferase] S-acetyldihydrolipoyllysine <=> Acetyl-CoA + Enzyme N6-(dihydrolipoyl)lysine. Acetyl-CoA + Enzyme N6-(dihydrolipoyl)lysine <=> CoA + [Dihydrolipoyllysine-residue acetyltransferase] S-acetyldihydrolipoyllysine (R02569, EC 2.3.1.12). Catalysed by pyruvate dehydrogenase E2 component (dihydrolipoyllysine-residue acetyltransferase): KI430_06340.
- Alternative to steps 1-3: Pyruvate => Acetyl-CoA. Pyruvate + CoA + NAD+ <=> Acetyl-CoA + CO2 + NADH + H+ (R00209, EC 1.2.1.104). Catalysed by pyruvate dehydrogenase E1 component subunit alpha: pdhA; pyruvate dehydrogenase E1 component subunit beta: KI430_16650; dihydrolipoyl dehydrogenase: lpdA (KI430_02470), lpdA (KI430_04860), lpdA (KI430_07885); pyruvate dehydrogenase E2 component (dihydrolipoyllysine-residue acetyltransferase): KI430_06340.
4) Enzyme N6-(dihydrolipoyl)lysine <=> Enzyme N6-(lipoyl)lysine. Enzyme N6-(dihydrolipoyl)lysine + NAD+ <=> Enzyme N6-(lipoyl)lysine + NADH + H+ (R07618, EC 1.8.1.4). Catalysed by dihydrolipoyl dehydrogenase: lpdA.

CAM (Crassulacean acid metabolism), dark (module M00168, complete in this genome):
1) Phosphoenolpyruvate + CO2 => Oxaloacetate. Orthophosphate + Oxaloacetate <=> H2O + Phosphoenolpyruvate + CO2 (R00345, EC 4.1.1.31). Catalysed by phosphoenolpyruvate carboxylase: KI430_01505.
2) Oxaloacetate <=> (S)-Malate. (S)-Malate + NAD+ <=> Oxaloacetate + NADH + H+ (R00342, EC 1.1.1.37). Catalysed by malate dehydrogenase: KI430_07330.

Further reactions:
- (S)-Malate <=> Pyruvate + CO2. (S)-Malate + NADP+ <=> Pyruvate + CO2 + NADPH + H+ (R00216, EC 1.1.1.40). Catalysed by malate dehydrogenase (oxaloacetate-decarboxylating)(NADP+): KI430_10005.
- Phosphoenolpyruvate => Pyruvate. ATP + Pyruvate <=> ADP + Phosphoenolpyruvate (R00200, EC 2.7.1.40). Catalysed by pyruvate kinase: pyk (KI430_09365).
- Acetate <=> Acetyl adenylate. ATP + Acetate <=> Diphosphate + Acetyl adenylate (R00316, EC 6.2.1.1). Catalysed by acetyl-CoA synthetase: acs (KI430_17720).
- Acetyl adenylate <=> Acetyl-CoA. Acetyl adenylate + CoA <=> AMP + Acetyl-CoA (R00236, EC 6.2.1.1). Catalysed by acetyl-CoA synthetase: acs.
- Acetyl-CoA => Acetoacetyl-CoA. 2 Acetyl-CoA <=> CoA + Acetoacetyl-CoA (R00238, EC 2.3.1.9). Catalysed by acetyl-CoA C-acetyltransferase: KI430_06535.
- Pyruvate => Acetate. Pyruvate + Ubiquinone + H2O <=> Acetate + Ubiquinol + CO2 (R03145, EC 1.2.5.1). Catalysed by pyruvate dehydrogenase (quinone): KI430_03525.
- Acetyl-CoA => Malonyl-CoA. ATP + Acetyl-CoA + HCO3- <=> ADP + Orthophosphate + Malonyl-CoA (R00742, EC 6.4.1.2). Catalysed by acetyl-CoA carboxylase, biotin carboxylase subunit: accC (KI430_15155); acetyl-CoA carboxylase carboxyl transferase subunit alpha: KI430_15110; acetyl-CoA carboxylase carboxyl transferase subunit beta: accD (KI430_13405); acetyl-CoA carboxylase biotin carboxyl carrier protein: accB (KI430_15160).
- Acetyl-CoA => alpha-Isopropylmalate. alpha-Isopropylmalate + CoA <=> Acetyl-CoA + 3-Methyl-2-oxobutanoic acid + H2O (R01213, EC 2.3.3.13). Catalysed by 2-isopropylmalate synthase: KI430_09150.
- (R)-Lactate <=> Pyruvate. (R)-Lactate + NAD+ <=> Pyruvate + NADH + H+ (R00704, EC 1.1.1.28). Catalysed by D-lactate dehydrogenase: KI430_11590.
- Oxaloacetate <=> Phosphoenolpyruvate. ATP + Oxaloacetate <=> ADP + Phosphoenolpyruvate + CO2 (R00341, EC 4.1.1.49). Catalysed by phosphoenolpyruvate carboxykinase (ATP): pckA (KI430_11885).
- Phosphoenolpyruvate => Pyruvate. Nucleoside triphosphate + Pyruvate <=> NDP + Phosphoenolpyruvate (R02320, EC 2.7.1.40). Catalysed by pyruvate kinase: pyk.
- (S)-Malate <=> Fumarate. (S)-Malate <=> Fumarate + H2O (R01082, EC 4.2.1.2). Catalysed by fumarate hydratase, class II: fumC (KI430_13525).
- (S)-Malate <=> Oxaloacetate. (S)-Malate + FAD <=> Oxaloacetate + FADH2 (R01257, EC 1.1.5.4). Catalysed by malate dehydrogenase (quinone): mqo (KI430_15285).
- Ethanol <=> Acetaldehyde. Ethanol + NADP+ <=> Acetaldehyde + NADPH + H+ (R00746, EC 1.1.1.2). Catalysed by alcohol dehydrogenase (NADP+): KI430_16765.
- Acetaldehyde <=> Acetate. Acetaldehyde + NAD+ + H2O <=> Acetate + NADH + H+ (R00710, EC 1.2.1.3). Catalysed by aldehyde dehydrogenase (NAD+): KI430_02355.
- Acetaldehyde <=> Acetate. Acetaldehyde + NADP+ + H2O <=> Acetate + NADPH + H+ (R00711, EC 1.2.1.-). Catalysed by aldehyde dehydrogenase: KI430_16325.
- Ethanol <=> Acetaldehyde. Ethanol + NAD+ <=> Acetaldehyde + NADH + H+ (R00754, EC 1.1.1.1). Catalysed by alcohol dehydrogenase, propanol-preferring: adhP (KI430_16330).
- (R)-S-Lactoylglutathione => (R)-Lactate. (R)-S-Lactoylglutathione + H2O <=> Glutathione + (R)-Lactate (R01736, EC 3.1.2.6). Catalysed by hydroxyacylglutathione hydrolase: KI430_11875.
- (R)-S-Lactoylglutathione <=> Methylglyoxal. (R)-S-Lactoylglutathione <=> Glutathione + Methylglyoxal (R02530, EC 4.4.1.5). Catalysed by lactoylglutathione lyase: KI430_02460, KI430_14190.

Other genes on the map:
- KI430_02215: alpha-hydroxy-acid oxidizing protein [K29125; EC 1.1.5.15]

Modules complete in this genome:
- CAM (Crassulacean acid metabolism), dark (M00168)
- Pyruvate oxidation, pyruvate => acetyl-CoA (M00307)
